Organism: Shewanella psychrophila. Proteins placed by automatic annotation (unreviewed entries).

Sub-pathway: L-glutamate and succinate from L-arginine
Step 2 of 5: N-succinylarginine dihydrolase (EC 3.5.3.23). Genes: astB (Sps_01661, A0A1S6HMS2)
  N(2)-succinyl-L-arginine + 2 H2O + 2 H(+) = N(2)-succinyl-L-ornithine + 2 NH4(+) + CO2 [RHEA:19533]
Step 4 of 5: succinylglutamate-semialdehyde dehydrogenase (EC 1.2.1.71). Genes: astD (Sps_05066, A0A1S6HXJ5)
  N-succinyl-L-glutamate 5-semialdehyde + NAD(+) + H2O = N-succinyl-L-glutamate + NADH + 2 H(+) [RHEA:10812]
Step 5 of 5: succinylglutamate desuccinylase (EC 3.5.1.96). Genes: astE (Sps_00788, A0A1S6HKC5)
  N-succinyl-L-glutamate + H2O = L-glutamate + succinate [RHEA:15169]

Pathway: L-arginine degradation via AST pathway (amino-acid degradation) in Shewanella psychrophila.
